L-methionine biosynthesis via de novo pathway in Mesorhizobium zhangyense

Class: Amino-acid biosynthesis. Proteins placed by automatic annotation (unreviewed entries).

Sub-pathway: L-homocysteine from O-succinyl-L-homoserine
Step 1 of 1. Genes: metZ (G6N74_03895, A0A7C9R4T6)
  O-succinyl-L-homoserine + hydrogen sulfide = L-homocysteine + succinate [RHEA:27826]

Sub-pathway: L-homoserine from L-aspartate
Step 1 of 3: aspartate kinase (EC 2.7.2.4). Genes: G6N74_28050 (A0A7C9RBQ2)
  L-aspartate + ATP = 4-phospho-L-aspartate + ADP [RHEA:23776]
Step 2 of 3: aspartate-semialdehyde dehydrogenase (EC 1.2.1.11). Genes: asd (G6N74_22680, A0A7C9RAB2)
  L-aspartate 4-semialdehyde + phosphate + NADP(+) = 4-phospho-L-aspartate + NADPH + H(+) [RHEA:24284]

Sub-pathway: L-methionine from L-homocysteine (MetH route)
Step 1 of 1: methionine synthase (EC 2.1.1.13). Genes: metH (G6N74_19210, A0A7C9V9I0)
  (6S)-5-methyl-5,6,7,8-tetrahydrofolate + L-homocysteine = (6S)-5,6,7,8-tetrahydrofolate + L-methionine [RHEA:11172]

Sub-pathway: O-acetyl-L-homoserine from L-homoserine
Step 1 of 1: homoserine O-acetyltransferase (EC 2.3.1.31). Genes: metAA (G6N74_15450, A0A7C9V7Q5)
  L-homoserine + acetyl-CoA = O-acetyl-L-homoserine + CoA [RHEA:13701]

Not placed at a step:
Other members. Genes: G6N74_03410 (A0A7C9V6V5)
